MapMan bin: RNA processing > organelle machinery > RNA modification > C-to-U RNA editing > PPR-type RNA editing factor activities > RNA editing factor (DYW2)
Species: Zostera marina
Database: MapMan bin assignment (PLAZA 5.0)
Identifier: 16.11.3.3.4.18
Parent bin: RNA processing > organelle machinery > RNA modification > C-to-U RNA editing > PPR-type RNA editing factor activities

Genes assigned to this bin (2):
- Zosma01g32350
- Zosma03g03220
